Glycine, serine and threonine metabolism - Mesorhizobium opportunistum
KEGG pathway mop00260
Organism: Mesorhizobium opportunistum (Prokaryotes > Bacteria > Alphaproteobacteria > Mesorhizobium)
Genes are placed on KEGG's reference pathway by orthology. The organism may not use every step.
Class: Metabolism > Amino acid metabolism

Serine is derived from 3-phospho-D-glycerate, an intermediate of glycolysis, and glycine is derived from serine. Threonine is an essential amino acid, which animals cannot synthesize. In bacteria and plants, threonine is derived from aspartate.

## Threonine biosynthesis, aspartate => homoserine => threonine (module M00018, complete in this genome)
1) L-Aspartate => 4-Phospho-L-aspartate. ATP + L-Aspartate <=> ADP + 4-Phospho-L-aspartate (R00480, EC 2.7.2.4). Catalysed by aspartate kinase: Mesop_1659.
2) 4-Phospho-L-aspartate => L-Aspartate 4-semialdehyde. L-Aspartate 4-semialdehyde + Orthophosphate + NADP+ <=> 4-Phospho-L-aspartate + NADPH + H+ (R02291, EC 1.2.1.11). Catalysed by aspartate-semialdehyde dehydrogenase: Mesop_0970.
3) L-Aspartate 4-semialdehyde <=> L-Homoserine. L-Homoserine + NAD+ <=> L-Aspartate 4-semialdehyde + NADH + H+ (R01773, EC 1.1.1.3). Catalysed by homoserine dehydrogenase: Mesop_4034. Alternatively: L-Homoserine + NADP+ <=> L-Aspartate 4-semialdehyde + NADPH + H+ (R01775, EC 1.1.1.3). Catalysed by homoserine dehydrogenase: Mesop_4034.
4) L-Homoserine => O-Phospho-L-homoserine. ATP + L-Homoserine <=> ADP + O-Phospho-L-homoserine (R01771, EC 2.7.1.39). Catalysed by homoserine kinase type II: Mesop_5602.
5) O-Phospho-L-homoserine => L-Threonine. O-Phospho-L-homoserine + H2O <=> L-Threonine + Orthophosphate (R01466, EC 4.2.3.1). Catalysed by threonine synthase: Mesop_2828, Mesop_5590.

## Betaine degradation, bacteria, betaine => pyruvate (module M00975, complete in this genome)
1) Betaine => N,N-Dimethylglycine. Betaine + NADH + H+ + Oxygen <=> N,N-Dimethylglycine + NAD+ + Formaldehyde + H2O (R13016, EC 1.14.13.251). Catalysed by glycine betaine monooxygenase A: Mesop_0381; glycine betaine monooxygenase B: Mesop_0382.
2) N,N-Dimethylglycine => Sarcosine. N,N-Dimethylglycine + Tetrahydrofolate + Electron-transferring flavoprotein <=> Sarcosine + 5,10-Methylenetetrahydrofolate + Reduced electron-transferring flavoprotein (R01565, EC 1.5.8.4). Catalysed by dimethylglycine dehydrogenase: Mesop_3464, Mesop_3570, Mesop_3782, Mesop_3823, Mesop_3876, Mesop_6323.
3) Sarcosine => Glycine. Sarcosine + H2O + Oxygen <=> Glycine + Formaldehyde + Hydrogen peroxide (R00610, EC 1.5.3.1). Catalysed by sarcosine oxidase, subunit alpha: Mesop_0266, Mesop_1860; sarcosine oxidase, subunit beta: Mesop_0264, Mesop_1857; sarcosine oxidase, subunit delta: Mesop_0265, Mesop_1859; sarcosine oxidase, subunit gamma: Mesop_0267, Mesop_1861. Alternatively: Sarcosine + Tetrahydrofolate + Oxygen <=> Glycine + 5,10-Methylenetetrahydrofolate + Hydrogen peroxide (R12967, EC 1.5.3.24). Catalysed by sarcosine oxidase, subunit alpha: Mesop_0266, Mesop_1860; sarcosine oxidase, subunit beta: Mesop_0264, Mesop_1857; sarcosine oxidase, subunit delta: Mesop_0265, Mesop_1859; sarcosine oxidase, subunit gamma: Mesop_0267, Mesop_1861.
4) Glycine <=> L-Serine. 5,10-Methylenetetrahydrofolate + Glycine + H2O <=> Tetrahydrofolate + L-Serine (R00945, EC 2.1.2.1). Catalysed by glycine hydroxymethyltransferase: Mesop_4931, Mesop_6217.
5) L-Serine => Pyruvate. L-Serine <=> Pyruvate + Ammonia (R00220, EC 4.3.1.17, 4.3.1.19). Catalysed by L-serine dehydratase: Mesop_4236; threonine dehydratase: Mesop_0821, Mesop_1604, Mesop_4272, Mesop_4718, Mesop_5432, Mesop_5923.

## Ectoine degradation, ectoine => aspartate (module M00919, complete in this genome)
1) Ectoine => N(alpha)-Acetyl-L-2,4-diaminobutyrate. Ectoine + H2O <=> N(alpha)-Acetyl-L-2,4-diaminobutyrate (R09800, EC 3.5.4.44). Catalysed by ectoine hydrolase: Mesop_4848, Mesop_5921.
2) N(alpha)-Acetyl-L-2,4-diaminobutyrate => L-2,4-Diaminobutanoate. N(alpha)-Acetyl-L-2,4-diaminobutyrate + H2O <=> L-2,4-Diaminobutanoate + Acetate (R09801, EC 3.5.1.125). Catalysed by N2-acetyl-L-2,4-diaminobutanoate deacetylase: Mesop_5920, Mesop_6295.
3) L-2,4-Diaminobutanoate => L-Aspartate 4-semialdehyde. L-Glutamate + L-Aspartate 4-semialdehyde <=> 2-Oxoglutarate + L-2,4-Diaminobutanoate (R06977, EC 2.6.1.76). Catalysed by diaminobutyrate-2-oxoglutarate transaminase: Mesop_6359; L-2,4-diaminobutyrate transaminase: Mesop_5932, Mesop_6257.
4) L-Aspartate 4-semialdehyde => L-Aspartate. L-Aspartate 4-semialdehyde + NAD+ + H2O <=> L-Aspartate + NADH + H+ (R09805, EC 1.2.1.-). Catalysed by aspartate-semialdehyde dehydrogenase: Mesop_5931.

## Serine biosynthesis, glycerate-3P => serine (module M00020, complete in this genome)
1) 3-Phospho-D-glycerate <=> 3-Phosphonooxypyruvate. 3-Phospho-D-glycerate + NAD+ <=> 3-Phosphonooxypyruvate + NADH + H+ (R01513, EC 1.1.1.95). Catalysed by D-3-phosphoglycerate dehydrogenase / 2-oxoglutarate reductase: Mesop_1331, Mesop_1704, Mesop_5789, Mesop_5910.
2) 3-Phosphonooxypyruvate <=> O-Phospho-L-serine. O-Phospho-L-serine + 2-Oxoglutarate <=> 3-Phosphonooxypyruvate + L-Glutamate (R04173, EC 2.6.1.52). Catalysed by phosphoserine aminotransferase: Mesop_1330.
3) O-Phospho-L-serine => L-Serine. O-Phospho-L-serine + H2O <=> L-Serine + Orthophosphate (R00582, EC 3.1.3.3). Catalysed by phosphoserine phosphatase: Mesop_3620.

## Betaine biosynthesis, choline => betaine (module M00555, complete in this genome)
1) Choline => Betaine aldehyde. Choline + Acceptor <=> Betaine aldehyde + Reduced acceptor (R01025, EC 1.1.99.1). Catalysed by choline dehydrogenase: Mesop_5433.
2) Betaine aldehyde => Betaine. Betaine aldehyde + NAD+ + H2O <=> Betaine + NADH + 2 H+ (R02565, EC 1.2.1.8). Catalysed by betaine-aldehyde dehydrogenase: Mesop_5434. Alternatively: Betaine aldehyde + NADP+ + H2O <=> Betaine + NADPH + 2 H+ (R02566, EC 1.2.1.8). Catalysed by betaine-aldehyde dehydrogenase: Mesop_5434.

## Glycine cleavage system (module M00621, complete in this genome)
1) Glycine + Lipoylprotein <=> [Protein]-S8-aminomethyldihydrolipoyllysine + CO2 (R03425, EC 1.4.4.2). Catalysed by glycine cleavage system P protein (glycine dehydrogenase): Mesop_4073.
2) [Protein]-S8-aminomethyldihydrolipoyllysine + Tetrahydrofolate <=> Dihydrolipoylprotein + 5,10-Methylenetetrahydrofolate + Ammonia (R04125, EC 2.1.2.10). Catalysed by glycine cleavage system T protein (aminomethyltransferase): Mesop_0711, Mesop_4075.
3) Dihydrolipoylprotein => Lipoylprotein. Dihydrolipoylprotein + NAD+ <=> Lipoylprotein + NADH + H+ (R03815, EC 1.8.1.4). Catalysed by dihydrolipoyl dehydrogenase: Mesop_0914, Mesop_1035, Mesop_4541.
4) From the substrate of step 2: Glycine + Tetrahydrofolate => Ammonia + 5,10-Methylenetetrahydrofolate. Glycine + Tetrahydrofolate + NAD+ <=> 5,10-Methylenetetrahydrofolate + Ammonia + CO2 + NADH + H+ (R01221, EC 1.4.1.27). Catalysed by glycine cleavage system P protein (glycine dehydrogenase): Mesop_4073; dihydrolipoyl dehydrogenase: Mesop_0914, Mesop_1035, Mesop_4541; glycine cleavage system T protein (aminomethyltransferase): Mesop_0711, Mesop_4075; glycine cleavage system H protein: Mesop_4074.

## Cysteine biosynthesis, homocysteine + serine => cysteine (module M00338, complete in this genome)
1) L-Serine + L-Homocysteine => L-Cystathionine. L-Serine + L-Homocysteine <=> L-Cystathionine + H2O (R01290, EC 4.2.1.22). Catalysed by cystathionine beta-synthase: Mesop_0888.
2) L-Cystathionine <=> L-Cysteine. L-Cystathionine + H2O <=> L-Cysteine + Ammonia + 2-Oxobutanoate (R01001, EC 4.4.1.1). Catalysed by cystathionine gamma-lyase: Mesop_0889, Mesop_3531.

## Further reactions
5-Hydroxyectoine <=> (2S,3S)-2-Acetamido-3-hydroxy-4-aminobutyrate. 5-Hydroxyectoine + H2O <=> (2S,3S)-2-Acetamido-3-hydroxy-4-aminobutyrate (R13638, EC 3.5.4.44). Catalysed by ectoine hydrolase: Mesop_4848, Mesop_5921.
(2S,3S)-2-Acetamido-3-hydroxy-4-aminobutyrate => 4-Amino-L-allothreonine. (2S,3S)-2-Acetamido-3-hydroxy-4-aminobutyrate + H2O <=> 4-Amino-L-allothreonine + Acetate (R13639, EC 3.5.1.125). Catalysed by N2-acetyl-L-2,4-diaminobutanoate deacetylase: Mesop_5920, Mesop_6295.
L-Threonine <=> Glycine. L-Threonine <=> Glycine + Acetaldehyde (R00751, EC 4.1.2.48). Catalysed by threonine aldolase: Mesop_1923.
Sarcosine => Betaine. 2 S-Adenosyl-L-methionine + Sarcosine <=> 2 S-Adenosyl-L-homocysteine + Betaine (R10061, EC 2.1.1.157). Catalysed by sarcosine/dimethylglycine N-methyltransferase: Mesop_2713.
Glycine <=> L-2-Amino-3-oxobutanoic acid. Acetyl-CoA + Glycine <=> CoA + L-2-Amino-3-oxobutanoic acid (R00371, EC 2.3.1.29). Catalysed by glycine C-acetyltransferase: Mesop_5022.
Aminoacetone => Methylglyoxal. Aminoacetone + H2O + Oxygen <=> Methylglyoxal + Ammonia + Hydrogen peroxide (R02529, EC 1.4.3.4). Catalysed by monoamine oxidase: Mesop_1476.
Glycine <=> Glyoxylate. Glycine + 2-Oxoglutarate <=> Glyoxylate + L-Glutamate (R00372, EC 2.6.1.44). Catalysed by alanine-glyoxylate transaminase / serine-glyoxylate transaminase / serine-pyruvate transaminase: Mesop_3794.
Glycine => 5-Aminolevulinate. Succinyl-CoA + Glycine <=> 5-Aminolevulinate + CoA + CO2 (R00830, EC 2.3.1.37). Catalysed by 5-aminolevulinate synthase: Mesop_6047, Mesop_6605.
Glycine <=> L-Allothreonine. L-Allothreonine <=> Glycine + Acetaldehyde (R06171, EC 4.1.2.48). Catalysed by threonine aldolase: Mesop_1923.
L-Threonine => 2-Oxobutanoate. L-Threonine <=> 2-Oxobutanoate + Ammonia (R00996, EC 4.3.1.19). Catalysed by threonine dehydratase: Mesop_0821, Mesop_1604, Mesop_4272, Mesop_4718, Mesop_5432, Mesop_5923.
L-Threonine => L-2-Amino-3-oxobutanoic acid. L-Threonine + NAD+ <=> L-2-Amino-3-oxobutanoic acid + NADH + H+ (R01465, EC 1.1.1.103). Catalysed by threonine 3-dehydrogenase: Mesop_5021, Mesop_6221.
L-Serine <=> Hydroxypyruvate. L-Serine + Pyruvate <=> Hydroxypyruvate + L-Alanine (R00585, EC 2.6.1.51). Catalysed by alanine-glyoxylate transaminase / serine-glyoxylate transaminase / serine-pyruvate transaminase: Mesop_3794.
L-Serine <=> Glycine. L-Serine + Glyoxylate <=> Hydroxypyruvate + Glycine (R00588, EC 2.6.1.45). Catalysed by alanine-glyoxylate transaminase / serine-glyoxylate transaminase / serine-pyruvate transaminase: Mesop_3794.
L-Serine <=> D-Serine (R00589, EC 5.1.1.10). Catalysed by amino-acid racemase: Mesop_1205.
L-Serine => L-Cysteine. L-Serine + Hydrogen sulfide <=> L-Cysteine + H2O (R00891, EC 4.2.1.22). Catalysed by cystathionine beta-synthase: Mesop_0888.
L-Serine => Phosphatidylserine. CDP-diacylglycerol + L-Serine <=> CMP + Phosphatidylserine (R01800, EC 2.7.8.8). Catalysed by CDP-diacylglycerol---serine O-phosphatidyltransferase: Mesop_5271.
L-Serine => L-Tryptophan. L-Serine + Indoleglycerol phosphate <=> L-Tryptophan + D-Glyceraldehyde 3-phosphate + H2O (R02722, EC 4.2.1.20). Catalysed by tryptophan synthase alpha chain: Mesop_0411; tryptophan synthase beta chain: Mesop_0412.
D-Glycerate <=> Hydroxypyruvate. D-Glycerate + NAD+ <=> Hydroxypyruvate + NADH + H+ (R01388, EC 1.1.1.81). Catalysed by glyoxylate/hydroxypyruvate reductase: Mesop_0071, Mesop_2916.
D-Glycerate <=> Hydroxypyruvate. D-Glycerate + NADP+ <=> Hydroxypyruvate + NADPH + H+ (R01392, EC 1.1.1.79, 1.1.1.81). Catalysed by glyoxylate/hydroxypyruvate reductase: Mesop_0071, Mesop_2916.
D-Glycerate => 2-Phospho-D-glycerate. D-Glycerate + ATP <=> 2-Phospho-D-glycerate + ADP (R08572, EC 2.7.1.165). Catalysed by glycerate 2-kinase: Mesop_0344.
2-Phospho-D-glycerate <=> 3-Phospho-D-glycerate (R01518, EC 5.4.2.11). Catalysed by 2,3-bisphosphoglycerate-dependent phosphoglycerate mutase: Mesop_0783.

## Compounds on the reference map, across all species
CO2; Ammonia; Pyruvate; Glycine; Glyoxylate; L-Aspartate; L-Serine; L-Tryptophan; L-Cysteine; Tetrahydrofolate; 2-Oxobutanoate; Choline; 5,10-Methylenetetrahydrofolate; Hydroxypyruvate; L-Threonine; 3-Phospho-D-glycerate; Sarcosine; D-Glycerate; L-Homoserine; Creatine; 5-Aminolevulinate; L-Aspartate 4-semialdehyde; Methylglyoxal; Betaine aldehyde; Guanidinoacetate; 2-Phospho-D-glycerate; Betaine; D-Serine; 1,3-Diaminopropane; O-Phospho-L-serine; N,N-Dimethylglycine; O-Phospho-L-homoserine; [Protein]-S8-aminomethyldihydrolipoyllysine; Aminoacetone; Lipoylprotein; L-Cystathionine; Phosphatidylserine; Dihydrolipoylprotein; 4-Phospho-L-aspartate; (R)-1-Aminopropan-2-ol; 3-Phosphonooxypyruvate; L-2,4-Diaminobutanoate; L-2-Amino-3-oxobutanoic acid; L-Allothreonine; Ectoine; N(gamma)-Acetyldiaminobutyrate; 5-Hydroxyectoine; N(alpha)-Acetyl-L-2,4-diaminobutyrate; (2S,3S)-2-Acetamido-3-hydroxy-4-aminobutyrate; 4-Amino-L-allothreonine

## Modules complete in this genome
Serine biosynthesis, glycerate-3P => serine (M00020)
Cysteine biosynthesis, homocysteine + serine => cysteine (M00338)
Threonine biosynthesis, aspartate => homoserine => threonine (M00018)
Betaine biosynthesis, choline => betaine (M00555)
Glycine cleavage system (M00621)
Betaine degradation, bacteria, betaine => pyruvate (M00975)
Ectoine degradation, ectoine => aspartate (M00919)

## Related pathways
Glycolysis / Gluconeogenesis; Citrate cycle (TCA cycle); Purine metabolism; Alanine, aspartate and glutamate metabolism; Cysteine and methionine metabolism; Valine, leucine and isoleucine biosynthesis; Lysine biosynthesis; Arginine and proline metabolism; Cyanoamino acid metabolism; D-Amino acid metabolism; Glycerophospholipid metabolism; Sphingolipid metabolism; Pyruvate metabolism; Glyoxylate and dicarboxylate metabolism; Propanoate metabolism; Methane metabolism; Porphyrin metabolism; Sulfur metabolism
